A KEGG organism pathway
Organism: Halosimplex litoreum (Prokaryotes > Archaea > Methanobacteriota > Halosimplex)
Derived from the reference map by orthology, which does not show that the pathway is active here.

[Reactions]
- UDP-glucose <=> UDP-glucuronate. UDP-glucose + H2O + 2 NAD+ <=> UDP-glucuronate + 2 NADH + 2 H+ (R00286, EC 1.1.1.22). Catalysed by UDPglucose 6-dehydrogenase: I7X12_06875.
- beta-D-Glucuronoside => D-Glucuronate. H2O + beta-D-Glucuronoside <=> D-Glucuronate + Alcohol (R01478, EC 3.2.1.31). Catalysed by beta-glucuronidase: I7X12_18985.
- Xylitol <=> D-Xylulose. Xylitol + NAD+ <=> D-Xylulose + NADH + H+ (R01896, EC 1.1.1.14). Catalysed by L-iditol 2-dehydrogenase: I7X12_17160.
- Digalacturonate => D-Galacturonate. Digalacturonate + H2O <=> 2 D-Galacturonate (R07413, EC 3.2.1.67). Catalysed by galacturan 1,4-alpha-galacturonidase: I7X12_19060.
- D-Glucuronate <=> D-Fructuronate (R01482, EC 5.3.1.12). Catalysed by glucuronate isomerase: uxaC (I7X12_19040).
- D-Mannonate <=> 2-Dehydro-3-deoxy-D-gluconate. D-Mannonate <=> 2-Dehydro-3-deoxy-D-gluconate + H2O (R05606, EC 4.2.1.8). Catalysed by mannonate dehydratase: I7X12_08645, I7X12_18620, I7X12_19050; mannonate dehydratase: I7X12_13695.
- D-Galacturonate <=> D-Tagaturonate (R01983, EC 5.3.1.12). Catalysed by glucuronate isomerase: uxaC.
- 3-Dehydro-L-gulonate => 3-Dehydro-L-gulonate 6-phosphate. 3-Dehydro-L-gulonate + ATP <=> 3-Dehydro-L-gulonate 6-phosphate + ADP (R07127, EC 2.7.1.53). Catalysed by L-xylulokinase: I7X12_01200.
- L-Xylulose <=> L-Xylulose 5-phosphate. ATP + L-Xylulose <=> ADP + L-Xylulose 5-phosphate (R01901, EC 2.7.1.53). Catalysed by L-xylulokinase: I7X12_01200.
- D-Xylose => D-Xylonolactone. D-Xylose + NAD+ <=> D-Xylonolactone + NADH + H+ (R01429, EC 1.1.1.121, 1.1.1.175). Catalysed by D-xylose 1-dehydrogenase (NADP+, D-xylono-1,5-lactone-forming): I7X12_01210.
- D-Xylonate <=> 2-Dehydro-3-deoxy-D-xylonate. D-Xylonate <=> 2-Dehydro-3-deoxy-D-xylonate + H2O (R02429, EC 4.2.1.82). Catalysed by D-xylonate dehydratase: I7X12_19195.
- 2-Dehydro-3-deoxy-D-xylonate => 2,5-Dioxopentanoate. 2-Dehydro-3-deoxy-D-xylonate <=> 2,5-Dioxopentanoate + H2O (R09186, EC 4.2.1.141). Catalysed by 2-dehydro-3-deoxy-D-arabinonate dehydratase: I7X12_14460, I7X12_18970.
- 2,5-Dioxopentanoate => 2-Oxoglutarate. 2,5-Dioxopentanoate + NADP+ + H2O <=> 2-Oxoglutarate + NADPH + H+ (R00264, EC 1.2.1.26). Catalysed by 2,5-dioxopentanoate dehydrogenase: I7X12_19200.
- D-Xylose => D-Xylonolactone. D-Xylose + NADP+ <=> D-Xylonolactone + NADPH + H+ (R01430, EC 1.1.1.179). Catalysed by D-xylose 1-dehydrogenase (NADP+, D-xylono-1,5-lactone-forming): I7X12_01210.
- D-Xylose => D-Xylono-1,4-lactone. D-Xylose + NADP+ <=> D-Xylono-1,4-lactone + NADPH + H+ (R12643, EC 1.1.1.424). Catalysed by D-xylose 1-dehydrogenase (NADP+, D-xylono-1,4-lactone-forming): I7X12_14445, I7X12_19035, I7X12_19515.
- D-Xylono-1,4-lactone => D-Xylonate. D-Xylono-1,4-lactone + H2O <=> D-Xylonate (R02428, EC 3.1.1.68). Catalysed by D-xylono/L-arabinono-1,4-lactonase: I7X12_18625.
- 4-Deoxy-L-threo-hex-4-enopyranuronate <=> 5-Dehydro-4-deoxy-D-glucuronate (R13196, EC 4.2.99.25). Catalysed by unsaturated pyranuronate lyase: I7X12_11560.

Name of this pathway: Pentose and glucuronate interconversions - Halosimplex litoreum
KEGG pathway hlt00040
Class: Metabolism > Carbohydrate metabolism
